One subsystem of AGORA2 Paeniclostridium sordellii SSCC33589, a genome-scale metabolic model of Paeniclostridium sordellii SSCC33589, version 2.01: 147 reactions and 130 genes (part 1 of 2).
Reactions are grouped by the subsystem they have in other AGORA2 strains.

reaction | equation | compartment | EC | gene rule | PMID
Acetaldehyde Reversible Transport | Acetaldehyde [extracellular] <-> Acetaldehyde [cytoplasm] | several | - | - | -
N-Acetyl-D-glucosamine transport via PEP:Pyr PTS | N-acetyl-D-glucosamine [extracellular] + Phosphoenolpyruvate [cytoplasm] -> N-acetyl-D-glucosamine 6-phosphate(2-) [cytoplasm] + Pyruvate [cytoplasm] | several | 2.7.1.69 | Paeniclostridium_sordellii_SSCC33589__.RAST.CDS.1680 and Paeniclostridium_sordellii_SSCC33589__.RAST.CDS.1680 and unknown gene and Paeniclostridium_sordellii_SSCC33589__.RAST.CDS.2278 | -
acetate transporter | Acetate [extracellular] <-> Acetate [cytoplasm] | several | - | - | -
Adenosine Transport Cnt3 | Adenosine [extracellular] + H+ [extracellular] <-> Adenosine [cytoplasm] + H+ [cytoplasm] | several | - | Paeniclostridium_sordellii_SSCC33589__.RAST.CDS.1983 or Paeniclostridium_sordellii_SSCC33589__.RAST.CDS.1995 | -
Adenosylcobalamin transport via ABC system | Adenosylcobalamin [extracellular] + ATP [cytoplasm] + H2O [cytoplasm] -> Adenosylcobalamin [cytoplasm] + ADP [cytoplasm] + H+ [cytoplasm] + phosphate [cytoplasm] | several | - | (Paeniclostridium_sordellii_SSCC33589__.RAST.CDS.2474 or Paeniclostridium_sordellii_SSCC33589__.RAST.CDS.700 or Paeniclostridium_sordellii_SSCC33589__.RAST.CDS.2502) and (Paeniclostridium_sordellii_SSCC33589__.RAST.CDS.701 or Paeniclostridium_sordellii_SSCC33589__.RAST.CDS.2475) and (Paeniclostridium_sordellii_SSCC33589__.RAST.CDS.699 or Paeniclostridium_sordellii_SSCC33589__.RAST.CDS.2501 or Paeniclostridium_sordellii_SSCC33589__.RAST.CDS.2473) | -
L-alanyl-L-aspartate transport via ABC system | L-alanyl-L-aspartate [extracellular] + ATP [cytoplasm] + H2O [cytoplasm] -> ADP [cytoplasm] + L-alanyl-L-aspartate [cytoplasm] + H+ [cytoplasm] + phosphate [cytoplasm] | several | - | Paeniclostridium_sordellii_SSCC33589__.RAST.CDS.1460 or Paeniclostridium_sordellii_SSCC33589__.RAST.CDS.2909 or Paeniclostridium_sordellii_SSCC33589__.RAST.CDS.2907 or Paeniclostridium_sordellii_SSCC33589__.RAST.CDS.1461 or Paeniclostridium_sordellii_SSCC33589__.RAST.CDS.2908 or Paeniclostridium_sordellii_SSCC33589__.RAST.CDS.596 or Paeniclostridium_sordellii_SSCC33589__.RAST.CDS.2398 or Paeniclostridium_sordellii_SSCC33589__.RAST.CDS.601 or Paeniclostridium_sordellii_SSCC33589__.RAST.CDS.2903 or Paeniclostridium_sordellii_SSCC33589__.RAST.CDS.1182 or Paeniclostridium_sordellii_SSCC33589__.RAST.CDS.2904 or Paeniclostridium_sordellii_SSCC33589__.RAST.CDS.1572 | -
L-alanyl-L-glutamine transport via ABC system | L-alanyl-L-glutamine [extracellular] + ATP [cytoplasm] + H2O [cytoplasm] -> ADP [cytoplasm] + L-alanyl-L-glutamine [cytoplasm] + H+ [cytoplasm] + phosphate [cytoplasm] | several | - | Paeniclostridium_sordellii_SSCC33589__.RAST.CDS.2909 or Paeniclostridium_sordellii_SSCC33589__.RAST.CDS.1460 or Paeniclostridium_sordellii_SSCC33589__.RAST.CDS.2907 or Paeniclostridium_sordellii_SSCC33589__.RAST.CDS.2908 or Paeniclostridium_sordellii_SSCC33589__.RAST.CDS.1461 or Paeniclostridium_sordellii_SSCC33589__.RAST.CDS.2904 or Paeniclostridium_sordellii_SSCC33589__.RAST.CDS.1572 or Paeniclostridium_sordellii_SSCC33589__.RAST.CDS.2903 or Paeniclostridium_sordellii_SSCC33589__.RAST.CDS.601 or Paeniclostridium_sordellii_SSCC33589__.RAST.CDS.1182 or Paeniclostridium_sordellii_SSCC33589__.RAST.CDS.596 or Paeniclostridium_sordellii_SSCC33589__.RAST.CDS.2398 | -
L-alanyl-L-glutamate transport via ABC system | L-alanyl-L-glutamate [extracellular] + ATP [cytoplasm] + H2O [cytoplasm] -> ADP [cytoplasm] + L-alanyl-L-glutamate [cytoplasm] + H+ [cytoplasm] + phosphate [cytoplasm] | several | - | Paeniclostridium_sordellii_SSCC33589__.RAST.CDS.2909 or Paeniclostridium_sordellii_SSCC33589__.RAST.CDS.1460 or Paeniclostridium_sordellii_SSCC33589__.RAST.CDS.2907 or Paeniclostridium_sordellii_SSCC33589__.RAST.CDS.2908 or Paeniclostridium_sordellii_SSCC33589__.RAST.CDS.1461 or Paeniclostridium_sordellii_SSCC33589__.RAST.CDS.596 or Paeniclostridium_sordellii_SSCC33589__.RAST.CDS.2398 or Paeniclostridium_sordellii_SSCC33589__.RAST.CDS.2903 or Paeniclostridium_sordellii_SSCC33589__.RAST.CDS.601 or Paeniclostridium_sordellii_SSCC33589__.RAST.CDS.1182 or Paeniclostridium_sordellii_SSCC33589__.RAST.CDS.2904 or Paeniclostridium_sordellii_SSCC33589__.RAST.CDS.1572 | -
L-alanylglycine transport via ABC system | L-alanylglycine [extracellular] + ATP [cytoplasm] + H2O [cytoplasm] -> ADP [cytoplasm] + L-alanylglycine [cytoplasm] + H+ [cytoplasm] + phosphate [cytoplasm] | several | - | Paeniclostridium_sordellii_SSCC33589__.RAST.CDS.1460 or Paeniclostridium_sordellii_SSCC33589__.RAST.CDS.2909 or Paeniclostridium_sordellii_SSCC33589__.RAST.CDS.2907 or Paeniclostridium_sordellii_SSCC33589__.RAST.CDS.1461 or Paeniclostridium_sordellii_SSCC33589__.RAST.CDS.2908 or Paeniclostridium_sordellii_SSCC33589__.RAST.CDS.596 or Paeniclostridium_sordellii_SSCC33589__.RAST.CDS.2398 or Paeniclostridium_sordellii_SSCC33589__.RAST.CDS.601 or Paeniclostridium_sordellii_SSCC33589__.RAST.CDS.2903 or Paeniclostridium_sordellii_SSCC33589__.RAST.CDS.1182 or Paeniclostridium_sordellii_SSCC33589__.RAST.CDS.2904 or Paeniclostridium_sordellii_SSCC33589__.RAST.CDS.1572 | -
L-alanyl-L-histidine transport via ABC system | L-alanyl-L-histidine [extracellular] + ATP [cytoplasm] + H2O [cytoplasm] -> ADP [cytoplasm] + L-alanyl-L-histidine [cytoplasm] + H+ [cytoplasm] + phosphate [cytoplasm] | several | - | Paeniclostridium_sordellii_SSCC33589__.RAST.CDS.1460 or Paeniclostridium_sordellii_SSCC33589__.RAST.CDS.2909 or Paeniclostridium_sordellii_SSCC33589__.RAST.CDS.2907 or Paeniclostridium_sordellii_SSCC33589__.RAST.CDS.1461 or Paeniclostridium_sordellii_SSCC33589__.RAST.CDS.2908 or Paeniclostridium_sordellii_SSCC33589__.RAST.CDS.1572 or Paeniclostridium_sordellii_SSCC33589__.RAST.CDS.2904 or Paeniclostridium_sordellii_SSCC33589__.RAST.CDS.1182 or Paeniclostridium_sordellii_SSCC33589__.RAST.CDS.601 or Paeniclostridium_sordellii_SSCC33589__.RAST.CDS.2903 or Paeniclostridium_sordellii_SSCC33589__.RAST.CDS.2398 or Paeniclostridium_sordellii_SSCC33589__.RAST.CDS.596 | -
L-alanyl-L-leucine transport via ABC system | L-alanyl-L-leucine [extracellular] + ATP [cytoplasm] + H2O [cytoplasm] -> ADP [cytoplasm] + L-alanyl-L-leucine [cytoplasm] + H+ [cytoplasm] + phosphate [cytoplasm] | several | - | Paeniclostridium_sordellii_SSCC33589__.RAST.CDS.2909 or Paeniclostridium_sordellii_SSCC33589__.RAST.CDS.1460 or Paeniclostridium_sordellii_SSCC33589__.RAST.CDS.2907 or Paeniclostridium_sordellii_SSCC33589__.RAST.CDS.1461 or Paeniclostridium_sordellii_SSCC33589__.RAST.CDS.2908 or Paeniclostridium_sordellii_SSCC33589__.RAST.CDS.601 or Paeniclostridium_sordellii_SSCC33589__.RAST.CDS.2903 or Paeniclostridium_sordellii_SSCC33589__.RAST.CDS.1182 or Paeniclostridium_sordellii_SSCC33589__.RAST.CDS.2904 or Paeniclostridium_sordellii_SSCC33589__.RAST.CDS.1572 or Paeniclostridium_sordellii_SSCC33589__.RAST.CDS.596 or Paeniclostridium_sordellii_SSCC33589__.RAST.CDS.2398 | -
L-alanyl-L-threonine transport via ABC system | L-alanyl-L-threonine [extracellular] + ATP [cytoplasm] + H2O [cytoplasm] -> ADP [cytoplasm] + L-alanyl-L-threonine [cytoplasm] + H+ [cytoplasm] + phosphate [cytoplasm] | several | - | Paeniclostridium_sordellii_SSCC33589__.RAST.CDS.2909 or Paeniclostridium_sordellii_SSCC33589__.RAST.CDS.1460 or Paeniclostridium_sordellii_SSCC33589__.RAST.CDS.2907 or Paeniclostridium_sordellii_SSCC33589__.RAST.CDS.1461 or Paeniclostridium_sordellii_SSCC33589__.RAST.CDS.2908 or Paeniclostridium_sordellii_SSCC33589__.RAST.CDS.1572 or Paeniclostridium_sordellii_SSCC33589__.RAST.CDS.2904 or Paeniclostridium_sordellii_SSCC33589__.RAST.CDS.1182 or Paeniclostridium_sordellii_SSCC33589__.RAST.CDS.2903 or Paeniclostridium_sordellii_SSCC33589__.RAST.CDS.601 or Paeniclostridium_sordellii_SSCC33589__.RAST.CDS.2398 or Paeniclostridium_sordellii_SSCC33589__.RAST.CDS.596 | -
L-Alanine Reversible Transport via Proton Symport | L-alanine [extracellular] + H+ [extracellular] <-> L-alanine [cytoplasm] + H+ [cytoplasm] | several | - | Paeniclostridium_sordellii_SSCC33589__.RAST.CDS.178 | -
arbutin transport via PEP:Pyr PTS | Arbutin [extracellular] + Phosphoenolpyruvate [cytoplasm] -> Arbutin 6-phosphate [cytoplasm] + Pyruvate [cytoplasm] | several | - | unknown genes and Paeniclostridium_sordellii_SSCC33589__.RAST.CDS.2278 and unknown genes | -
L arginine transport in via proton symport | L-arginine [extracellular] + H+ [extracellular] -> L-arginine [cytoplasm] + H+ [cytoplasm] | several | - | - | -
Y+Lat2 Utilized Transport | L-arginine [extracellular] + Ornithine [cytoplasm] <-> L-arginine [cytoplasm] + Ornithine [extracellular] | several | - | Paeniclostridium_sordellii_SSCC33589__.RAST.CDS.1349 or Paeniclostridium_sordellii_SSCC33589__.RAST.CDS.2741 or Paeniclostridium_sordellii_SSCC33589__.RAST.CDS.2573 or Paeniclostridium_sordellii_SSCC33589__.RAST.CDS.2309 or Paeniclostridium_sordellii_SSCC33589__.RAST.CDS.1175 or Paeniclostridium_sordellii_SSCC33589__.RAST.CDS.2310 | -
arsenobetaine transport in via proton symport | Arsenobetaine [extracellular] + H+ [extracellular] <-> Arsenobetaine [cytoplasm] + H+ [cytoplasm] | several | - | Paeniclostridium_sordellii_SSCC33589__.RAST.CDS.2383 or Paeniclostridium_sordellii_SSCC33589__.RAST.CDS.306 | -
arsenite transport via diffusion | arsenite [extracellular] <-> arsenite [cytoplasm] | several | - | Paeniclostridium_sordellii_SSCC33589__.RAST.CDS.1851 | -
Arsenate transport via permease | arsenate [extracellular] <-> arsenate [cytoplasm] | several | - | Paeniclostridium_sordellii_SSCC33589__.RAST.CDS.1851 | -
L-aspartate reversible transport via proton symport | L-aspartate [extracellular] + H+ [extracellular] <-> L-aspartate [cytoplasm] + H+ [cytoplasm] | several | - | - | -
Transport of (R)-3-hydroxybutanoate [extraorganism-cytosol](passive) | (R)-3-hydroxybutyrate [extracellular] <-> (R)-3-hydroxybutyrate [cytoplasm] | several | - | Paeniclostridium_sordellii_SSCC33589__.RAST.CDS.905 | -
Biotin transport via ABC system | ATP [cytoplasm] + Biotin [extracellular] + H2O [cytoplasm] -> ADP [cytoplasm] + Biotin [cytoplasm] + H+ [cytoplasm] + phosphate [cytoplasm] | several | - | Paeniclostridium_sordellii_SSCC33589__.RAST.CDS.2565 | -
butanesulfonate transport via ABC system | ATP [cytoplasm] + butanesulfonate [extracellular] + H2O [cytoplasm] -> ADP [cytoplasm] + butanesulfonate [cytoplasm] + H+ [cytoplasm] + phosphate [cytoplasm] | several | - | Paeniclostridium_sordellii_SSCC33589__.RAST.CDS.3052 and unknown gene and Paeniclostridium_sordellii_SSCC33589__.RAST.CDS.2076 | -
Butyrate Transport via Proton Symport, Reversible | Butyrate [extracellular] + H+ [extracellular] <-> Butyrate [cytoplasm] + H+ [cytoplasm] | several | - | - | -
Calcium transport via proton antiport, irreversible | calcium(2+) [extracellular] + H+ [cytoplasm] -> calcium(2+) [cytoplasm] + H+ [extracellular] | several | - | Paeniclostridium_sordellii_SSCC33589__.RAST.CDS.532 | -
Cob(1)alamin transport via ABC system | ATP [cytoplasm] + Cob(I)alamin [extracellular] + H2O [cytoplasm] -> ADP [cytoplasm] + Cob(I)alamin [cytoplasm] + H+ [cytoplasm] + phosphate [cytoplasm] | several | 3.6.3.33 | unknown gene and (Paeniclostridium_sordellii_SSCC33589__.RAST.CDS.699 or Paeniclostridium_sordellii_SSCC33589__.RAST.CDS.2473 or Paeniclostridium_sordellii_SSCC33589__.RAST.CDS.2501) and (Paeniclostridium_sordellii_SSCC33589__.RAST.CDS.701 or Paeniclostridium_sordellii_SSCC33589__.RAST.CDS.2475) and (Paeniclostridium_sordellii_SSCC33589__.RAST.CDS.2502 or Paeniclostridium_sordellii_SSCC33589__.RAST.CDS.700 or Paeniclostridium_sordellii_SSCC33589__.RAST.CDS.2474) | -
Cob(II)alamin transport via ABC system | ATP [cytoplasm] + Cob(II)alamin [extracellular] + H2O [cytoplasm] -> ADP [cytoplasm] + Cob(II)alamin [cytoplasm] + H+ [cytoplasm] + phosphate [cytoplasm] | several | - | (Paeniclostridium_sordellii_SSCC33589__.RAST.CDS.2502 or Paeniclostridium_sordellii_SSCC33589__.RAST.CDS.2474 or Paeniclostridium_sordellii_SSCC33589__.RAST.CDS.700) and (Paeniclostridium_sordellii_SSCC33589__.RAST.CDS.2475 or Paeniclostridium_sordellii_SSCC33589__.RAST.CDS.701) and (Paeniclostridium_sordellii_SSCC33589__.RAST.CDS.699 or Paeniclostridium_sordellii_SSCC33589__.RAST.CDS.2473 or Paeniclostridium_sordellii_SSCC33589__.RAST.CDS.2501) | -
cadmium transport out via ABC system | ATP [cytoplasm] + Cadmium [cytoplasm] + H2O [cytoplasm] -> ADP [cytoplasm] + Cadmium [extracellular] + H+ [cytoplasm] + phosphate [cytoplasm] | several | 3.6.3.3, 3.6.3.46 | Paeniclostridium_sordellii_SSCC33589__.RAST.CDS.2914 or Paeniclostridium_sordellii_SSCC33589__.RAST.CDS.1362 or Paeniclostridium_sordellii_SSCC33589__.RAST.CDS.2456 or Paeniclostridium_sordellii_SSCC33589__.RAST.CDS.3309 | -
cellobiose transport via PEPPyr PTS | cellobiose [extracellular] + Phosphoenolpyruvate [cytoplasm] -> 6-Phospho-beta-D-glucosyl-(1,4)-D-glucose [cytoplasm] + Pyruvate [cytoplasm] | several | - | ((Paeniclostridium_sordellii_SSCC33589__.RAST.CDS.1167 or Paeniclostridium_sordellii_SSCC33589__.RAST.CDS.2419 or Paeniclostridium_sordellii_SSCC33589__.RAST.CDS.3044 or Paeniclostridium_sordellii_SSCC33589__.RAST.CDS.3070 or Paeniclostridium_sordellii_SSCC33589__.RAST.CDS.764) and (Paeniclostridium_sordellii_SSCC33589__.RAST.CDS.2423 or Paeniclostridium_sordellii_SSCC33589__.RAST.CDS.2421)) or Paeniclostridium_sordellii_SSCC33589__.RAST.CDS.2420 | -
L-cysteinylglycine transport via ABC system | ATP [cytoplasm] + L-cysteinylglycine [extracellular] + H2O [cytoplasm] -> ADP [cytoplasm] + L-cysteinylglycine [cytoplasm] + H+ [cytoplasm] + phosphate [cytoplasm] | several | - | Paeniclostridium_sordellii_SSCC33589__.RAST.CDS.1460 or Paeniclostridium_sordellii_SSCC33589__.RAST.CDS.2909 or Paeniclostridium_sordellii_SSCC33589__.RAST.CDS.2907 or Paeniclostridium_sordellii_SSCC33589__.RAST.CDS.1461 or Paeniclostridium_sordellii_SSCC33589__.RAST.CDS.2908 or Paeniclostridium_sordellii_SSCC33589__.RAST.CDS.1182 or Paeniclostridium_sordellii_SSCC33589__.RAST.CDS.601 or Paeniclostridium_sordellii_SSCC33589__.RAST.CDS.2903 or Paeniclostridium_sordellii_SSCC33589__.RAST.CDS.1572 or Paeniclostridium_sordellii_SSCC33589__.RAST.CDS.2904 or Paeniclostridium_sordellii_SSCC33589__.RAST.CDS.2398 or Paeniclostridium_sordellii_SSCC33589__.RAST.CDS.596 | -
methanethiol diffusion | Methanethiol [cytoplasm] <-> Methanethiol [extracellular] | several | - | - | -
CO2 Transporter via Diffusion | CO2 [extracellular] <-> CO2 [cytoplasm] | several | - | - | -
cobalt transport in/out via permease (no H+) | Co2+ [cytoplasm] <-> Co2+ [extracellular] | several | - | Paeniclostridium_sordellii_SSCC33589__.RAST.CDS.1324 | -
chromate transport out via proton antiport | chromate [cytoplasm] + H+ [extracellular] <-> chromate [extracellular] + H+ [cytoplasm] | several | - | Paeniclostridium_sordellii_SSCC33589__.RAST.CDS.2876 or Paeniclostridium_sordellii_SSCC33589__.RAST.CDS.2875 | -
Cytidine Transport in via Proton Symport, Reversible | Cytidine [extracellular] + H+ [extracellular] <-> Cytidine [cytoplasm] + H+ [cytoplasm] | several | - | Paeniclostridium_sordellii_SSCC33589__.RAST.CDS.1983 or Paeniclostridium_sordellii_SSCC33589__.RAST.CDS.1995 | -
deoxyadenosine transport in via proton symport reversible | 2-deoxyadenosine [extracellular] + H+ [extracellular] <-> 2-deoxyadenosine [cytoplasm] + H+ [cytoplasm] | several | - | (Paeniclostridium_sordellii_SSCC33589__.RAST.CDS.1995 or Paeniclostridium_sordellii_SSCC33589__.RAST.CDS.1983) and unknown gene | -
D-Alanine Transport via Proton Symport | D-alanine [extracellular] + H+ [extracellular] <-> D-alanine [cytoplasm] + H+ [cytoplasm] | several | - | Paeniclostridium_sordellii_SSCC33589__.RAST.CDS.178 | -
M-diaminopimelic acid ABC transport | meso-2,6-Diaminoheptanedioate [extracellular] + ATP [cytoplasm] + H2O [cytoplasm] -> meso-2,6-Diaminoheptanedioate [cytoplasm] + ADP [cytoplasm] + H+ [cytoplasm] + phosphate [cytoplasm] | several | - | - | -
deoxycytidine transport in via proton symport reversible | Deoxycytidine [extracellular] + H+ [extracellular] <-> Deoxycytidine [cytoplasm] + H+ [cytoplasm] | several | - | Paeniclostridium_sordellii_SSCC33589__.RAST.CDS.1995 or Paeniclostridium_sordellii_SSCC33589__.RAST.CDS.1983 | -
deoxyguanosine transport in via proton symport | Deoxyguanosine [extracellular] + H+ [extracellular] -> Deoxyguanosine [cytoplasm] + H+ [cytoplasm] | several | - | Paeniclostridium_sordellii_SSCC33589__.RAST.CDS.1983 or Paeniclostridium_sordellii_SSCC33589__.RAST.CDS.1995 | -
deoxyinosine transport in via proton symport | Deoxyinosine [extracellular] + H+ [extracellular] -> Deoxyinosine [cytoplasm] + H+ [cytoplasm] | several | - | Paeniclostridium_sordellii_SSCC33589__.RAST.CDS.1995 or Paeniclostridium_sordellii_SSCC33589__.RAST.CDS.1983 | -
Deoxyribose transport via ABC system | ATP [cytoplasm] + 2-deoxy-D-ribose [extracellular] + H2O [cytoplasm] -> ADP [cytoplasm] + 2-deoxy-D-ribose [cytoplasm] + H+ [cytoplasm] + phosphate [cytoplasm] | several | - | (Paeniclostridium_sordellii_SSCC33589__.RAST.CDS.1209 or Paeniclostridium_sordellii_SSCC33589__.RAST.CDS.1499) and (Paeniclostridium_sordellii_SSCC33589__.RAST.CDS.1443 or Paeniclostridium_sordellii_SSCC33589__.RAST.CDS.1210) and (Paeniclostridium_sordellii_SSCC33589__.RAST.CDS.1211 or Paeniclostridium_sordellii_SSCC33589__.RAST.CDS.1442) and Paeniclostridium_sordellii_SSCC33589__.RAST.CDS.1212 | -
deoxyuridine transport in via proton symport | Deoxyuridine [extracellular] + H+ [extracellular] -> Deoxyuridine [cytoplasm] + H+ [cytoplasm] | several | - | Paeniclostridium_sordellii_SSCC33589__.RAST.CDS.1983 or Paeniclostridium_sordellii_SSCC33589__.RAST.CDS.1995 | -
D-Lactate Transport via Proton Symport | H+ [extracellular] + D-lactate [extracellular] <-> H+ [cytoplasm] + D-lactate [cytoplasm] | several | - | - | -
ethanesulfonate transport via ABC system | ATP [cytoplasm] + ethanesulfonate [extracellular] + H2O [cytoplasm] -> ADP [cytoplasm] + ethanesulfonate [cytoplasm] + H+ [cytoplasm] + phosphate [cytoplasm] | several | - | Paeniclostridium_sordellii_SSCC33589__.RAST.CDS.2076 and unknown gene and Paeniclostridium_sordellii_SSCC33589__.RAST.CDS.3052 | -
ethanol reversible transport via proton symport | Ethanol [extracellular] + H+ [extracellular] <-> Ethanol [cytoplasm] + H+ [cytoplasm] | several | - | - | -
iron (II) transport via ABC system | ATP [cytoplasm] + Fe2+ [extracellular] + H2O [cytoplasm] -> ADP [cytoplasm] + Fe2+ [cytoplasm] + H+ [cytoplasm] + phosphate [cytoplasm] | several | - | Paeniclostridium_sordellii_SSCC33589__.RAST.CDS.2488 or Paeniclostridium_sordellii_SSCC33589__.RAST.CDS.2858 or Paeniclostridium_sordellii_SSCC33589__.RAST.CDS.2557 | -
iron (III) transport via ABC system | ATP [cytoplasm] + Fe3+ [extracellular] + H2O [cytoplasm] -> ADP [cytoplasm] + Fe3+ [cytoplasm] + H+ [cytoplasm] + phosphate [cytoplasm] | several | 3.6.3.30 | - | -
Ferrichrome transport via ABC module | ATP [cytoplasm] + Ferrichrome [extracellular] + H2O [cytoplasm] -> ADP [cytoplasm] + Ferrichrome [cytoplasm] + H+ [cytoplasm] + phosphate [cytoplasm] | several | - | unknown genes and Paeniclostridium_sordellii_SSCC33589__.RAST.CDS.758) or unknown genes and Paeniclostridium_sordellii_SSCC33589__.RAST.CDS.2351 and unknown gene) | -
Folate Transport via Proton Symport | Folate [extracellular] + H+ [extracellular] <-> Folate [cytoplasm] + H+ [cytoplasm] | several | - | - | -
formate transport in via proton symport | Formate [extracellular] + H+ [extracellular] <-> Formate [cytoplasm] + H+ [cytoplasm] | several | - | Paeniclostridium_sordellii_SSCC33589__.RAST.CDS.2896 or Paeniclostridium_sordellii_SSCC33589__.RAST.CDS.2895 | -
D-fructose transport via PEP:Pyr PTS | D-Fructose [extracellular] + Phosphoenolpyruvate [cytoplasm] -> D-Fructose 1-phosphate [cytoplasm] + Pyruvate [cytoplasm] | several | - | unknown gene and Paeniclostridium_sordellii_SSCC33589__.RAST.CDS.321 and Paeniclostridium_sordellii_SSCC33589__.RAST.CDS.2278 and Paeniclostridium_sordellii_SSCC33589__.RAST.CDS.321 and Paeniclostridium_sordellii_SSCC33589__.RAST.CDS.321 | -
Galactitol transport via PEP:Pyr PTS | galactitol [extracellular] + Phosphoenolpyruvate [cytoplasm] -> Galactitol 1-phosphate [cytoplasm] + Pyruvate [cytoplasm] | several | - | unknown genes and Paeniclostridium_sordellii_SSCC33589__.RAST.CDS.2278 | -
D-glucosamine transport via PEP:Pyr PTS | D-Glucosamine [extracellular] + Phosphoenolpyruvate [cytoplasm] -> D-Glucosamine 6-phosphate [cytoplasm] + Pyruvate [cytoplasm] | several | - | Paeniclostridium_sordellii_SSCC33589__.RAST.CDS.2278 and unknown gene | -
D-glucose transport via PEP:Pyr PTS | D-glucose [extracellular] + Phosphoenolpyruvate [cytoplasm] -> D-Glucose 6-phosphate [cytoplasm] + Pyruvate [cytoplasm] | several | - | (Paeniclostridium_sordellii_SSCC33589__.RAST.CDS.177 and Paeniclostridium_sordellii_SSCC33589__.RAST.CDS.177 and Paeniclostridium_sordellii_SSCC33589__.RAST.CDS.177) or (Paeniclostridium_sordellii_SSCC33589__.RAST.CDS.177 and unknown gene and Paeniclostridium_sordellii_SSCC33589__.RAST.CDS.177 and Paeniclostridium_sordellii_SSCC33589__.RAST.CDS.2278 and Paeniclostridium_sordellii_SSCC33589__.RAST.CDS.177) or ((Paeniclostridium_sordellii_SSCC33589__.RAST.CDS.3108 or Paeniclostridium_sordellii_SSCC33589__.RAST.CDS.282) and (Paeniclostridium_sordellii_SSCC33589__.RAST.CDS.3108 or Paeniclostridium_sordellii_SSCC33589__.RAST.CDS.282)) | -
4-aminobutyrate/glutamate antiport | 4-Aminobutanoate [cytoplasm] + L-glutamate [extracellular] <-> 4-Aminobutanoate [extracellular] + L-glutamate [cytoplasm] | several | - | Paeniclostridium_sordellii_SSCC33589__.RAST.CDS.2734 or Paeniclostridium_sordellii_SSCC33589__.RAST.CDS.2732 | -
L-glutamate transport via proton symport, reversible | L-glutamate [extracellular] + H+ [extracellular] <-> L-glutamate [cytoplasm] + H+ [cytoplasm] | several | - | Paeniclostridium_sordellii_SSCC33589__.RAST.CDS.1938 or Paeniclostridium_sordellii_SSCC33589__.RAST.CDS.1459 or Paeniclostridium_sordellii_SSCC33589__.RAST.CDS.590 | -
Glycyl-L-asparagine transport via ABC system | ATP [cytoplasm] + Glycyl-L-asparagine [extracellular] + H2O [cytoplasm] -> ADP [cytoplasm] + Glycyl-L-asparagine [cytoplasm] + H+ [cytoplasm] + phosphate [cytoplasm] | several | - | Paeniclostridium_sordellii_SSCC33589__.RAST.CDS.1460 or Paeniclostridium_sordellii_SSCC33589__.RAST.CDS.2909 or Paeniclostridium_sordellii_SSCC33589__.RAST.CDS.2907 or Paeniclostridium_sordellii_SSCC33589__.RAST.CDS.2908 or Paeniclostridium_sordellii_SSCC33589__.RAST.CDS.1461 or Paeniclostridium_sordellii_SSCC33589__.RAST.CDS.2398 or Paeniclostridium_sordellii_SSCC33589__.RAST.CDS.596 or Paeniclostridium_sordellii_SSCC33589__.RAST.CDS.1572 or Paeniclostridium_sordellii_SSCC33589__.RAST.CDS.2904 or Paeniclostridium_sordellii_SSCC33589__.RAST.CDS.1182 or Paeniclostridium_sordellii_SSCC33589__.RAST.CDS.601 or Paeniclostridium_sordellii_SSCC33589__.RAST.CDS.2903 | -
Glycyl-L-aspartate transport via ABC system | ATP [cytoplasm] + Glycyl-L-aspartate [extracellular] + H2O [cytoplasm] -> ADP [cytoplasm] + Glycyl-L-aspartate [cytoplasm] + H+ [cytoplasm] + phosphate [cytoplasm] | several | - | Paeniclostridium_sordellii_SSCC33589__.RAST.CDS.2909 or Paeniclostridium_sordellii_SSCC33589__.RAST.CDS.1460 or Paeniclostridium_sordellii_SSCC33589__.RAST.CDS.2907 or Paeniclostridium_sordellii_SSCC33589__.RAST.CDS.1461 or Paeniclostridium_sordellii_SSCC33589__.RAST.CDS.2908 or Paeniclostridium_sordellii_SSCC33589__.RAST.CDS.596 or Paeniclostridium_sordellii_SSCC33589__.RAST.CDS.2398 or Paeniclostridium_sordellii_SSCC33589__.RAST.CDS.601 or Paeniclostridium_sordellii_SSCC33589__.RAST.CDS.2903 or Paeniclostridium_sordellii_SSCC33589__.RAST.CDS.1182 or Paeniclostridium_sordellii_SSCC33589__.RAST.CDS.2904 or Paeniclostridium_sordellii_SSCC33589__.RAST.CDS.1572 | -
Glycine betaine transport via ABC system | ATP [cytoplasm] + glycine betaine [extracellular] + H2O [cytoplasm] -> ADP [cytoplasm] + glycine betaine [cytoplasm] + H+ [cytoplasm] + phosphate [cytoplasm] | several | - | Paeniclostridium_sordellii_SSCC33589__.RAST.CDS.907 | -
Glycine betaine transport via proton symport, reversible | glycine betaine [extracellular] + H+ [extracellular] <-> glycine betaine [cytoplasm] + H+ [cytoplasm] | several | - | Paeniclostridium_sordellii_SSCC33589__.RAST.CDS.306 or Paeniclostridium_sordellii_SSCC33589__.RAST.CDS.2383 | -
glycerol-3-phosphate transport in via proton symport | Glycerol 3-phosphate [extracellular] + H+ [extracellular] <-> Glycerol 3-phosphate [cytoplasm] + H+ [cytoplasm] | several | - | Paeniclostridium_sordellii_SSCC33589__.RAST.CDS.2797 | -
Gly-Cys ABC transporter | ATP [cytoplasm] + Gly-Cys [extracellular] + H2O [cytoplasm] -> ADP [cytoplasm] + Gly-Cys [cytoplasm] + H+ [cytoplasm] + phosphate [cytoplasm] | several | - | Paeniclostridium_sordellii_SSCC33589__.RAST.CDS.2909 or Paeniclostridium_sordellii_SSCC33589__.RAST.CDS.1460 or Paeniclostridium_sordellii_SSCC33589__.RAST.CDS.2907 or Paeniclostridium_sordellii_SSCC33589__.RAST.CDS.2908 or Paeniclostridium_sordellii_SSCC33589__.RAST.CDS.1461 or Paeniclostridium_sordellii_SSCC33589__.RAST.CDS.596 or Paeniclostridium_sordellii_SSCC33589__.RAST.CDS.2398 or Paeniclostridium_sordellii_SSCC33589__.RAST.CDS.601 or Paeniclostridium_sordellii_SSCC33589__.RAST.CDS.2903 or Paeniclostridium_sordellii_SSCC33589__.RAST.CDS.1182 or Paeniclostridium_sordellii_SSCC33589__.RAST.CDS.2904 or Paeniclostridium_sordellii_SSCC33589__.RAST.CDS.1572 | -
Glycerol Transport via Channel | Glycerol [cytoplasm] <-> Glycerol [extracellular] | several | - | Paeniclostridium_sordellii_SSCC33589__.RAST.CDS.506 or Paeniclostridium_sordellii_SSCC33589__.RAST.CDS.1501 | -
Glycyl-L-glutamine transport via ABC system | ATP [cytoplasm] + Glycyl-L-glutamine [extracellular] + H2O [cytoplasm] -> ADP [cytoplasm] + Glycyl-L-glutamine [cytoplasm] + H+ [cytoplasm] + phosphate [cytoplasm] | several | - | Paeniclostridium_sordellii_SSCC33589__.RAST.CDS.1460 or Paeniclostridium_sordellii_SSCC33589__.RAST.CDS.2909 or Paeniclostridium_sordellii_SSCC33589__.RAST.CDS.2907 or Paeniclostridium_sordellii_SSCC33589__.RAST.CDS.1461 or Paeniclostridium_sordellii_SSCC33589__.RAST.CDS.2908 or Paeniclostridium_sordellii_SSCC33589__.RAST.CDS.1572 or Paeniclostridium_sordellii_SSCC33589__.RAST.CDS.2904 or Paeniclostridium_sordellii_SSCC33589__.RAST.CDS.1182 or Paeniclostridium_sordellii_SSCC33589__.RAST.CDS.601 or Paeniclostridium_sordellii_SSCC33589__.RAST.CDS.2903 or Paeniclostridium_sordellii_SSCC33589__.RAST.CDS.2398 or Paeniclostridium_sordellii_SSCC33589__.RAST.CDS.596 | -
Glycyl-L-glutamate transport via ABC system | ATP [cytoplasm] + Glycyl-L-glutamate [extracellular] + H2O [cytoplasm] -> ADP [cytoplasm] + Glycyl-L-glutamate [cytoplasm] + H+ [cytoplasm] + phosphate [cytoplasm] | several | - | Paeniclostridium_sordellii_SSCC33589__.RAST.CDS.2909 or Paeniclostridium_sordellii_SSCC33589__.RAST.CDS.1460 or Paeniclostridium_sordellii_SSCC33589__.RAST.CDS.2907 or Paeniclostridium_sordellii_SSCC33589__.RAST.CDS.1461 or Paeniclostridium_sordellii_SSCC33589__.RAST.CDS.2908 or Paeniclostridium_sordellii_SSCC33589__.RAST.CDS.596 or Paeniclostridium_sordellii_SSCC33589__.RAST.CDS.2398 or Paeniclostridium_sordellii_SSCC33589__.RAST.CDS.601 or Paeniclostridium_sordellii_SSCC33589__.RAST.CDS.2903 or Paeniclostridium_sordellii_SSCC33589__.RAST.CDS.1182 or Paeniclostridium_sordellii_SSCC33589__.RAST.CDS.2904 or Paeniclostridium_sordellii_SSCC33589__.RAST.CDS.1572 | -

Subsystem: Transport, extracellular